O-Antigen repeat unit biosynthesis - Mesotoga prima
KEGG pathway mpg00542
Organism: Mesotoga prima (Prokaryotes > Bacteria > Thermotogota > Mesotoga)
Derived from the reference map by orthology, which does not show that the pathway is active here.
Class: Metabolism > Glycan biosynthesis and metabolism

Genes
  Theba_2010: UDP-N-acetylmuramyl pentapeptide phosphotransferase/UDP-N-acetylglucosamine-1-phosphate transferase [K02851; EC 2.7.8.33, 2.7.8.35]
